GDP-alpha-D-mannose biosynthesis in Microbacterium endophyticum

Class: Nucleotide-sugar biosynthesis. Proteins placed by automatic annotation (unreviewed entries).

Other members. Genes: FHX49_000686 (A0A7W4YL70)
